AA127G00016 targets
Aethionema arabicum, PlantRegMap

Method: promoter scan with the factor's binding motif, no further support

Genes with the motif in their promoter (638):
AA102G00050, AA102G00119, AA102G00128, AA102G00138, AA102G00139, AA102G00207, AA102G00208, AA102G00210, AA102G00212, AA102G00213, AA102G00214, AA102G00223, AA102G00342, AA105G00003, AA108G00005, AA10G00042, AA10G00055, AA10G00099, AA10G00119, AA10G00226, AA10G00297, AA10G00304, AA10G00329, AA10G00350, AA10G00460,
AA10G00491, AA112G00001, AA115G00008, AA116G00006, AA118G00014, AA118G00026, AA118G00028, AA118G00030, AA118G00046, AA118G00063, AA118G00069, AA11G00058, AA11G00066, AA122G00011, AA123G00005, AA123G00017, AA123G00037, AA123G00038, AA123G00039, AA123G00040, AA123G00041, AA123G00042, AA123G00043, AA123G00044, AA123G00045,
AA123G00046, AA123G00047, AA123G00070, AA129G00008, AA12G00060, AA12G00206, AA12G00218, AA1305G00001, AA1312G00001, AA132G00006, AA133G00012, AA134G00043, AA139G00004, AA13G00038, AA13G00039, AA13G00066, AA13G00067, AA13G00081, AA13G00084, AA13G00095, AA13G00102, AA13G00128, AA13G00137, AA143G00004, AA151G00003,
AA154G00006, AA15G00009, AA15G00099, AA15G00142, AA15G00144, AA15G00154, AA15G00155, AA15G00166, AA15G00188, AA15G00200, AA15G00293, AA15G00305, AA15G00310, AA15G00322, AA1614G00001, AA163G00012, AA166G00003, AA168G00019, AA16G00030, AA16G00041, AA16G00043, AA16G00069, AA16G00075, AA16G00087, AA16G00102,
AA17G00067, AA17G00073, AA189G00002, AA18G00050, AA18G00223, AA18G00243, AA191G00001, AA193G00007, AA1980G00002, AA198G00023, AA19G00068, AA19G00082, AA19G00129, AA19G00174, AA19G00191, AA19G00242, AA19G00264, AA19G00265, AA19G00314, AA19G00328, AA19G00342, AA19G00372, AA19G00428, AA19G00433, AA19G00453,
AA1G00022, AA1G00080, AA1G00113, AA1G00137, AA1G00138, AA1G00146, AA2020G00001, AA204G00002, AA204G00003, AA204G00007, AA20G00025, AA20G00069, AA20G00099, AA20G00104, AA20G00105, AA214G00008, AA21G00034, AA21G00035, AA21G00037, AA21G00074, AA21G00104, AA21G00105, AA21G00146, AA21G00271, AA21G00272,
AA21G00292, AA21G00293, AA21G00369, AA21G00379, AA21G00397, AA21G00447, AA21G00451, AA21G00459, AA21G00541, AA21G00559, AA22G00036, AA237G00004, AA23G00075, AA23G00101, AA24G00009, AA24G00045, AA253G00004, AA25G00045, AA25G00100, AA25G00101, AA25G00118, AA25G00135, AA262G00002, AA263G00004, AA26G00002,
AA26G00044, AA26G00081, AA26G00089, AA26G00172, AA26G00187, AA26G00221, AA26G00230, AA26G00334, AA26G00356, AA26G00361, AA26G00371, AA26G00376, AA26G00377, AA26G00379, AA26G00437, AA26G00475, AA26G00494, AA26G00533, AA26G00538, AA26G00540, AA26G00541, AA26G00562, AA26G00614, AA26G00622, AA26G00709,
AA26G00710, AA26G00732, AA26G00763, AA26G00774, AA26G00815, AA26G00816, AA272G00001, AA275G00003, AA27G00061, AA27G00204, AA284G00002, AA28G00002, AA29G00135, AA29G00164, AA29G00165, AA29G00240, AA29G00251, AA29G00317, AA29G00336, AA2G00103, AA2G00134, AA2G00137, AA2G00194, AA2G00212, AA305G00005,
AA305G00008, AA309G00004, AA30G00004, AA30G00028, AA30G00046, AA30G00165, AA30G00201, AA30G00202, AA30G00203, AA30G00335, AA30G00339, AA30G00349, AA31G00176, AA31G00197, AA31G00352, AA31G00406, AA31G00448, AA31G00454, AA31G00487, AA31G00503, AA31G00510, AA31G00511, AA31G00524, AA31G00560, AA31G00581,
AA31G00599, AA31G00610, AA31G00632, AA31G00635, AA31G00658, AA31G00698, AA31G00724, AA31G00789, AA31G00858, AA31G00873, AA321G00003, AA32G00105, AA32G00114, AA32G00123, AA32G00221, AA32G00224, AA32G00267, AA32G00288, AA32G00392, AA32G00477, AA32G00479, AA32G00491, AA32G00512, AA32G00526, AA32G00547,
AA32G00558, AA32G00559, AA32G00561, AA32G00562, AA32G00590, AA32G00594, AA32G00617, AA32G00752, AA32G00834, AA32G00835, AA32G00851, AA32G00916, AA32G00917, AA32G00918, AA32G00938, AA32G00982, AA32G01000, AA32G01094, AA32G01125, AA32G01126, AA32G01144, AA32G01147, AA32G01179, AA33G00011, AA33G00026,
AA33G00040, AA33G00131, AA33G00192, AA33G00193, AA33G00201, AA33G00206, AA33G00218, AA33G00242, AA33G00279, AA33G00299, AA33G00338, AA347G00004, AA34G00045, AA352G00002, AA35G00005, AA35G00025, AA35G00031, AA35G00032, AA35G00033, AA35G00036, AA35G00040, AA35G00055, AA361G00003, AA36G00012, AA36G00013,
AA36G00033, AA36G00034, AA37G00011, AA37G00143, AA37G00157, AA37G00164, AA37G00178, AA38G00001, AA38G00092, AA38G00097, AA38G00106, AA39G00058, AA39G00087, AA39G00101, AA39G00143, AA39G00152, AA39G00158, AA39G00161, AA39G00165, AA39G00190, AA39G00266, AA39G00375, AA39G00384, AA39G00385, AA39G00416,
AA39G00421, AA39G00427, AA39G00441, AA39G00444, AA39G00445, AA39G00446, AA39G00494, AA39G00554, AA39G00588, AA39G00714, AA39G00736, AA39G00790, AA39G00802, AA3G00067, AA3G00071, AA3G00161, AA3G00169, AA3G00181, AA3G00184, AA3G00202, AA3G00259, AA3G00262, AA40G00072, AA40G00196, AA40G00212,
AA40G00222, AA40G00340, AA40G00341, AA40G00371, AA40G00396, AA40G00416, AA40G00433, AA40G00517, AA40G00635, AA41G00020, AA41G00030, AA41G00038, AA41G00048, AA43G00013, AA43G00027, AA43G00081, AA43G00102, AA43G00114, AA44G00001, AA44G00007, AA44G00048, AA44G00149, AA44G00198, AA44G00224, AA44G00254,
AA44G00359, AA44G00360, AA44G00364, AA44G00419, AA44G00539, AA44G00567, AA44G00572, AA46G00001, AA46G00014, AA46G00047, AA46G00130, AA46G00182, AA46G00186, AA46G00204, AA46G00215, AA46G00216, AA48G00004, AA48G00034, AA49G00048, AA4G00010, AA4G00041, AA4G00074, AA4G00105, AA4G00118, AA4G00125,
AA4G00126, AA4G00164, AA4G00176, AA4G00180, AA4G00205, AA4G00208, AA4G00226, AA50G00063, AA52G00015, AA52G00056, AA53G00001, AA53G00033, AA53G00040, AA53G00217, AA53G00289, AA53G00308, AA53G00324, AA53G00341, AA53G00352, AA53G00395, AA53G00404, AA53G00437, AA53G00445, AA53G00473, AA53G00601,
AA53G00615, AA53G00656, AA53G00686, AA53G00717, AA53G00771, AA53G00775, AA53G00814, AA53G00847, AA53G00898, AA53G01074, AA53G01140, AA53G01144, AA53G01209, AA53G01244, AA53G01333, AA53G01373, AA53G01378, AA53G01379, AA53G01397, AA54G00064, AA54G00084, AA54G00121, AA54G00122, AA54G00140, AA54G00141,
AA54G00143, AA54G00221, AA54G00330, AA54G00332, AA54G00348, AA54G00355, AA54G00407, AA54G00425, AA54G00426, AA557G00001, AA55G00050, AA55G00060, AA561G00001, AA570G00001, AA57G00047, AA57G00048, AA57G00070, AA57G00085, AA57G00126, AA57G00152, AA57G00196, AA57G00208, AA57G00212, AA57G00306, AA57G00437,
AA57G00445, AA57G00462, AA57G00473, AA57G00500, AA586G00002, AA58G00001, AA59G00020, AA59G00028, AA5G00018, AA5G00052, AA5G00101, AA5G00143, AA5G00166, AA5G00197, AA5G00198, AA5G00199, AA60G00006, AA60G00014, AA60G00068, AA60G00079, AA60G00096, AA60G00127, AA60G00148, AA60G00172, AA60G00202,
AA60G00279, AA61G00070, AA61G00072, AA61G00135, AA61G00160, AA61G00163, AA61G00168, AA61G00265, AA61G00295, AA61G00301, AA61G00310, AA61G00324, AA61G00343, AA61G00377, AA61G00426, AA61G00436, AA61G00453, AA61G00464, AA61G00500, AA61G00629, AA62G00015, AA630G00001, AA63G00027, AA63G00032, AA64G00004,
AA65G00032, AA65G00060, AA65G00074, AA65G00160, AA65G00210, AA65G00217, AA65G00260, AA67G00030, AA67G00037, AA6G00006, AA6G00044, AA6G00220, AA6G00304, AA72G00003, AA72G00028, AA73G00003, AA74G00003, AA74G00016, AA74G00020, AA75G00006, AA77G00027, AA78G00002, AA79G00034, AA79G00035, AA79G00036,
AA7G00031, AA7G00043, AA7G00097, AA7G00137, AA81G00040, AA81G00057, AA81G00067, AA83G00011, AA87G00047, AA87G00066, AA87G00073, AA87G00094, AA87G00095, AA87G00109, AA87G00112, AA87G00124, AA87G00170, AA87G00198, AA87G00210, AA87G00253, AA87G00257, AA87G00301, AA87G00312, AA87G00319, AA87G00328,
AA88G00014, AA88G00015, AA8G00056, AA8G00065, AA8G00082, AA8G00179, AA8G00236, AA8G00266, AA8G00301, AA8G00316, AA8G00332, AA93G00075, AA93G00116, AA93G00123, AA93G00124, AA93G00177, AA93G00191, AA93G00192, AA93G00193, AA93G00237, AA94G00006, AA96G00053, AA96G00113, AA96G00117, AA96G00135,
AA9G00004, AA9G00057, AA9G00079, AA9G00080, AA9G00087, AA9G00091, AA9G00093, AA9G00106, AA9G00107, AA9G00109, AA9G00146, AA9G00160, AA9G00195
